Protein biosynthesis > organelle machinery > mitochondrial ribosome > large ribosomal subunit proteome > component mtRPL28
Ceratophyllum demersum, MapMan bin assignment (PLAZA 5.0)

Identifier: 17.7.1.1.25
Parent bin: Protein biosynthesis > organelle machinery > mitochondrial ribosome > large ribosomal subunit proteome

Genes assigned to this bin (2):
- CDE05G0021
- CDE02G4585
